# Lipid metabolism > lipid droplet-associated activities > associated factor (OBAP)

Organism: Triticum aestivum
Source: MapMan bin assignment (PLAZA 5.0)

Genes assigned to this bin (10):
- LOC123112246 (oil body-associated protein 1A)
- LOC123104012 (oil body-associated protein 1A)
- LOC123058513 (oil body-associated protein 2A)
- LOC123058547 (oil body-associated protein 2B)
- LOC123074732 (oil body-associated protein 2B)
- LOC123074698 (oil body-associated protein 2A)
- LOC123065603 (oil body-associated protein 2A)
- TraesCS5A03G0604900
- LOC123065641 (oil body-associated protein 2B)
- LOC123124921 (oil body-associated protein 1A)

Identifier: 5.9.7
Parent bin: Lipid metabolism > lipid droplet-associated activities
